Pathway: Glutathione metabolism - Fictibacillus tiangongensis JL2B1089
KEGG pathway ftgc00480
Organism: Fictibacillus tiangongensis JL2B1089
Genes are placed on KEGG's reference pathway by orthology. The organism may not use every step.
Only part of this genome's gene assignments is listed here.
Class: Metabolism > Metabolism of other amino acids

Reactions:
* NADP+ => NADPH. 6-Phospho-D-gluconate + NADP+ <=> D-Ribulose 5-phosphate + CO2 + NADPH + H+ (R01528, EC 1.1.1.44). Catalysed by 6-phosphogluconate dehydrogenase: gnd (ACNJYY_11845).
